Organism: Schrenkiella parvula
Source: MapMan bin assignment (PLAZA 5.0)

Genes assigned to this bin (3):
- Sp1g05790
- Sp5g06720
- Sp5g29450

MapMan bin: Protein biosynthesis > ribosome biogenesis > large ribosomal subunit (LSU) > LSU proteome > component RPL35a
Identifier: 17.1.2.1.36
Parent bin: Protein biosynthesis > ribosome biogenesis > large ribosomal subunit (LSU) > LSU proteome
